Pathway: Ubiquinone and other terpenoid-quinone biosynthesis - Aureispira anguillae
KEGG pathway aup00130
Organism: Aureispira anguillae (Prokaryotes > Bacteria > Bacteroidota > Aureispira)
Derived from the reference map by orthology, which does not show that the pathway is active here.
Only part of this genome's gene assignments is listed here.
Class: Metabolism > Metabolism of cofactors and vitamins

[Menaquinone biosynthesis, futalosine pathway (module M00930, partly present)]
(1) Chorismate => 3-[(1-Carboxyvinyl)oxy]benzoate. Chorismate <=> 3-[(1-Carboxyvinyl)oxy]benzoate + H2O (R10666, EC 4.2.1.151). Catalysed by chorismate dehydratase: AsAng_0009440.
(2) 3-[(1-Carboxyvinyl)oxy]benzoate => 6-Amino-6-deoxyfutalosine. S-Adenosyl-L-methionine + 3-[(1-Carboxyvinyl)oxy]benzoate + H2O <=> 6-Amino-6-deoxyfutalosine + L-Methionine + HCO3- (R10667, EC 2.5.1.120). Catalysed by aminodeoxyfutalosine synthase: AsAng_0009420.
(3) 6-Amino-6-deoxyfutalosine => Futalosine. Reaction R10695.
(4) Futalosine => Dehypoxanthine futalosine. Futalosine + H2O <=> Dehypoxanthine futalosine + Hypoxanthine (R08587, EC 3.2.2.26). Catalysed by futalosine hydrolase: AsAng_0008770.
(5) Dehypoxanthine futalosine => Cyclic dehypoxanthine futalosine. Dehypoxanthine futalosine + S-Adenosyl-L-methionine <=> Cyclic dehypoxanthine futalosine + 5'-Deoxyadenosine + L-Methionine (R08588, EC 1.21.98.1). Catalysed by cyclic dehypoxanthinyl futalosine synthase: AsAng_0051320.
(6) Cyclic dehypoxanthine futalosine => 1,4-Dihydroxy-6-naphthoate. Cyclic dehypoxanthine futalosine <=> 1,4-Dihydroxy-6-naphthoate + Glycerone (R08589, EC 4.1.99.29). Catalysed by 5,8-dihydroxy-2-naphthoate synthase: AsAng_0007430.

[Further reactions]
- 1,4-Dihydroxy-2-naphthoyl-CoA => 1,4-Dihydroxy-2-naphthoate. 1,4-Dihydroxy-2-naphthoyl-CoA + H2O <=> 1,4-Dihydroxy-2-naphthoate + CoA (R07262, EC 3.1.2.28). Catalysed by 1,4-dihydroxy-2-naphthoyl-CoA hydrolase: AsAng_0015030.
- 4-Hydroxybenzoate + all-trans-Polyprenyl diphosphate => 4-Hydroxy-3-polyprenylbenzoate. all-trans-Polyprenyl diphosphate + 4-Hydroxybenzoate <=> 4-Hydroxy-3-polyprenylbenzoate + Diphosphate (R05000, EC 2.5.1.39). Catalysed by 4-hydroxybenzoate polyprenyltransferase: AsAng_0039590.
- 2-Methoxy-6-all-trans-polyprenyl-1,4-benzoquinol => 5-Methoxy-2-methyl-3-(all-trans-polyprenyl)benzene-1,4-diol. S-Adenosyl-L-methionine + 2-Methoxy-6-all-trans-polyprenyl-1,4-benzoquinol <=> S-Adenosyl-L-homocysteine + 5-Methoxy-2-methyl-3-(all-trans-polyprenyl)benzene-1,4-diol (R09737, EC 2.1.1.201). Catalysed by demethylmenaquinone methyltransferase / 2-methoxy-6-polyprenyl-1,4-benzoquinol methylase: AsAng_0026810.
- Demethylmenaquinol => Menaquinol. Demethylmenaquinol + S-Adenosyl-L-methionine <=> Menaquinol + S-Adenosyl-L-homocysteine (R09736, EC 2.1.1.163). Catalysed by demethylmenaquinone methyltransferase / 2-methoxy-6-polyprenyl-1,4-benzoquinol methylase: AsAng_0026810.
- 4-Hydroxy-3-polyprenylbenzoate => 2-Polyprenylphenol. 2-Polyprenylphenol + CO2 <=> 4-Hydroxy-3-polyprenylbenzoate (R04985, EC 4.1.1.98). Catalysed by 4-hydroxy-3-polyprenylbenzoate decarboxylase: AsAng_0006590; flavin prenyltransferase: AsAng_0035720.
- 3-(4-Hydroxyphenyl)pyruvate => Homogentisate. 3-(4-Hydroxyphenyl)pyruvate + Oxygen <=> Homogentisate + CO2 (R02521, EC 1.13.11.27). Catalysed by 4-hydroxyphenylpyruvate dioxygenase: AsAng_0029170.
- 2-Polyprenyl-6-methoxy-1,4-benzoquinone + S-Adenosyl-L-methionine <=> 2-Polyprenyl-3-methyl-6-methoxy-1,4-benzoquinone + S-Adenosyl-L-homocysteine (R08774). Catalysed by demethylmenaquinone methyltransferase / 2-methoxy-6-polyprenyl-1,4-benzoquinol methylase: AsAng_0026810.
